Vesicle trafficking > post-Golgi trafficking > vacuolar protein sorting
Triticum turgidum, MapMan bin assignment (PLAZA 5.0)

Identifier: 22.3.3
Parent bin: Vesicle trafficking > post-Golgi trafficking
Child terms with annotated genes: Vesicle trafficking > post-Golgi trafficking > vacuolar protein sorting > lytic vacuole sorting receptor (VSR) (19); Vesicle trafficking > post-Golgi trafficking > vacuolar protein sorting > storage vacuole sorting receptor (RMR) (6); Vesicle trafficking > post-Golgi trafficking > vacuolar protein sorting > regulatory factor (COV1) (6)

Vesicle trafficking > post-Golgi trafficking > vacuolar protein sorting > lytic vacuole sorting receptor (VSR) (19):
TRITD5Bv1G023480, TRITD4Bv1G049640, TRITD2Bv1G036540, TRITD5Bv1G092520, TRITD4Av1G070860, TRITD4Av1G153220, TRITD4Bv1G105990, TRITD5Av1G022350, TRITD7Av1G254270, TRITD5Av1G111670, TRITD1Bv1G072130, TRITD6Av1G191070, TRITD2Bv1G210420, TRITD7Bv1G203920, TRITD7Av1G234230, TRITD2Av1G028210, TRITD5Av1G022330, TRITD1Av1G075090, TRITD2Av1G248230

Vesicle trafficking > post-Golgi trafficking > vacuolar protein sorting > storage vacuole sorting receptor (RMR) (6):
TRITD7Bv1G130100, TRITD2Av1G295120, TRITD2Av1G014310, TRITD7Av1G173020, TRITD2Bv1G018790, TRITD2Bv1G264510

Vesicle trafficking > post-Golgi trafficking > vacuolar protein sorting > regulatory factor (COV1) (6):
TRITD1Av1G169690, TRITD1Av1G200770, TRITD1Bv1G155780, TRITD1Bv1G191860, TRITD3Av1G217630, TRITD3Bv1G213220
